A KEGG organism pathway
Organism: Ralstonia insidiosa (Prokaryotes > Bacteria > Betaproteobacteria > Ralstonia)
The steps and any description are KEGG's general ones. This genome's genes are matched to them by orthology.

Interactions and regulation (reference wiring, genes placed by orthology)
- Key: -> activation, -| inhibition, => induced expression, =| repressed expression, --- binding, -+- dissociation, ..> indirect effect, -/- lost interaction, ... state change.
- cqsA is linked to ACS15_4008 [cqsS] via CAI-1

Genes
- cqsA (ACS15_4007): CAI-1 autoinducer synthase [K10915; EC 2.3.-.-]
- ACS15_4008: his Kinase A domain protein [K10916; EC 2.7.13.3, 3.1.3.-]
- hfq (ACS15_2146): RNA chaperone Hfq [K03666]
- trpE (ACS15_3188): anthranilate synthase component I [K01657; EC 4.1.3.27]
- ACS15_3189: glutamine amidotransferase of anthranilate synthase/aminodeoxychorismate synthase family protein [K01658; EC 4.1.3.27]
- ACS15_2914: 3-deoxy-7-phosphoheptulonate synthase [K01626; EC 2.5.1.54]
- ACS15_4287: 3-deoxy-7-phosphoheptulonate synthase [K01626; EC 2.5.1.54]
- ACS15_5808: flagellar transcriptional activator family protein [K02403]
- ACS15_5809: flagellar transcriptional activator family protein [K02402]
- ACS15_3471: transcriptional regulatory, C terminal family protein [K07667]
- ACS15_1361: P-type conjugative transfer ATPase TrbB [K20527; EC 7.4.2.8]
- ACS15_1794: P-type conjugative transfer ATPase TrbB [K20527; EC 7.4.2.8]
- ACS15_1884: P-type conjugative transfer ATPase TrbB [K20527; EC 7.4.2.8]
- ACS15_1362: trbC/VIRB2 family protein [K20528]
- ACS15_1793: trbC/VIRB2 family protein [K20528]
- ACS15_1883: trbC/VIRB2 family protein [K20528]
- ACS15_1363: type IV secretory pathway, VirB3-like family protein [K20529]
- ACS15_1792: type IV secretory pathway, VirB3-like family protein [K20529]
- ACS15_1882: type IV secretory pathway, VirB3-like family protein [K20529]
- ACS15_5859: type IV secretory pathway, VirB3-like family protein [K20529]
- ACS15_1364: AAA-like domain protein [K20530; EC 7.4.2.8]
- ACS15_1791: AAA-like domain protein [K20530; EC 7.4.2.8]
- ACS15_1881: AAA-like domain protein [K20530; EC 7.4.2.8]
- ACS15_5860: AAA-like domain protein [K20530; EC 7.4.2.8]
- ACS15_1365: P-type conjugative transfer protein TrbJ [K20266]
- ACS15_1790: P-type conjugative transfer protein TrbJ [K20266]
- ACS15_1880: P-type conjugative transfer protein TrbJ [K20266]
- ACS15_5861: hypothetical protein [K20266]
- ACS15_1367: P-type conjugative transfer protein TrbL [K07344]
- ACS15_1788: P-type conjugative transfer protein TrbL [K07344]
- ACS15_1878: P-type conjugative transfer protein TrbL [K07344]
- ACS15_1368: virB8 family protein [K20531]
- ACS15_1787: virB8 family protein [K20531]
- ACS15_1877: virB8 family protein [K20531]
- ACS15_5864: virB8 family protein [K20531]
- ACS15_1369: P-type conjugative transfer protein TrbG [K20532]
- ACS15_1786: P-type conjugative transfer protein TrbG [K20532]
- ACS15_1876: P-type conjugative transfer protein TrbG [K20532]
- ACS15_5865: conjugal transfer family protein [K20532]
- ACS15_1370: bacterial conjugation TrbI-like family protein [K20533]
- ACS15_1785: bacterial conjugation TrbI-like family protein [K20533]
- ACS15_1875: bacterial conjugation TrbI-like family protein [K20533]
- ACS15_5866: bacterial conjugation TrbI-like family protein [K20533]
- ACS15_0137: bacterial extracellular solute-binding family protein [K02055]
- ACS15_1642: bacterial extracellular solute-binding family protein [K02055]
- ACS15_1699: bacterial extracellular solute-binding family protein [K02055]
- ACS15_5186: bacterial extracellular solute-binding family protein [K02055]
- ACS15_0135: binding-protein-dependent transport system inner membrane component family protein [K02053]
- ACS15_1640: binding-protein-dependent transport system inner membrane component family protein [K02053]
- ACS15_1700: binding-protein-dependent transport system inner membrane component family protein [K02053]
- ACS15_1701: binding-protein-dependent transport system inner membrane component family protein [K02053]
- ACS15_5182: binding-protein-dependent transport system inner membrane component family protein [K02053]
- ACS15_0136: binding-protein-dependent transport system inner membrane component family protein [K02054]
- ACS15_1641: binding-protein-dependent transport system inner membrane component family protein [K02054]
- ACS15_5181: binding-protein-dependent transport system inner membrane component family protein [K02054]
- ACS15_0138: ABC transporter family protein [K02052]
- ACS15_1643: ABC transporter family protein [K02052]
- ACS15_1702: ABC transporter family protein [K02052]
- ACS15_5180: ABC transporter family protein [K02052]
- ACS15_0230: periplasmic binding family protein [K01999]
- ACS15_0568: periplasmic binding family protein [K01999]
- ACS15_0634: putative branched-chain amino acid transport system substrate-binding protein [K01999]
- ACS15_0924: twin-arginine translocation pathway signal [K01999]
- ACS15_0962: periplasmic binding family protein [K01999]
- ACS15_1093: periplasmic binding family protein [K01999]
- ACS15_1661: periplasmic binding family protein [K01999]
- ACS15_2672: periplasmic binding family protein [K01999]
- ACS15_2696: periplasmic binding family protein [K01999]
- ACS15_3597: periplasmic binding family protein [K01999]
- ACS15_3631: periplasmic binding family protein [K01999]
- ACS15_3644: periplasmic binding family protein [K01999]
- ACS15_4969: periplasmic binding family protein [K01999]
- ACS15_5315: periplasmic binding family protein [K01999]
- ACS15_5361: periplasmic binding family protein [K01999]
- ACS15_5470: periplasmic binding family protein [K01999]
- ACS15_5734: periplasmic binding family protein [K01999]
- ACS15_0567: branched-chain amino acid transport system / permease component family protein [K01997]
- ACS15_0920: branched-chain amino acid transport system / permease component family protein [K01997]
- ACS15_1662: branched-chain amino acid transport system / permease component family protein [K01997]
- ACS15_2695: branched-chain amino acid transport system / permease component family protein [K01997]
- ACS15_3643: branched-chain amino acid transport system / permease component family protein [K01997]
- ACS15_4651: branched-chain amino acid transport system / permease component family protein [K01997]
- ACS15_5316: branched-chain amino acid transport system / permease component family protein [K01997]
- ACS15_5360: branched-chain amino acid transport system / permease component family protein [K01997]
- ACS15_5471: branched-chain amino acid transport system / permease component family protein [K01997]
- ACS15_0921: branched-chain amino acid transport system / permease component family protein [K01998]
- ACS15_1663: branched-chain amino acid transport system / permease component family protein [K01998]
- ACS15_2694: branched-chain amino acid transport system / permease component family protein [K01998]
- ACS15_3642: branched-chain amino acid transport system / permease component family protein [K01998]
- ACS15_4650: branched-chain amino acid transport system / permease component family protein [K01995]
- ACS15_5317: branched-chain amino acid transport system / permease component family protein [K01998]
- ACS15_5359: branched-chain amino acid transport system / permease component family protein [K01998]
- ACS15_5472: branched-chain amino acid transport system / permease component family protein [K01998]
- ACS15_0565: ABC transporter family protein [K01995]
- ACS15_0922: ABC transporter family protein [K01995]
- ACS15_1664: ABC transporter family protein [K01995]
- ACS15_2693: ABC transporter family protein [K01995]
- ACS15_3646: ABC transporter family protein [K01995]
- ACS15_5318: ABC transporter family protein [K01995]
- ACS15_5358: ABC transporter family protein [K01995]
- ACS15_5473: ABC transporter family protein [K01995]
- ACS15_0564: ABC transporter family protein [K01996]
- ACS15_0923: ABC transporter family protein [K01996]
- ACS15_1665: ABC transporter family protein [K01996]
- ACS15_2692: ABC transporter family protein [K01996]
- ACS15_3645: ABC transporter family protein [K01996]
- ACS15_4649: ABC transporter family protein [K01996]
- ACS15_5319: ABC transporter family protein [K01996]
- ACS15_5357: ABC transporter family protein [K01996]
- ACS15_5474: ABC transporter family protein [K01996]
- ACS15_0444: inclusion body family protein [K20275]
- ACS15_0175: hypothetical protein [K01897; EC 6.2.1.3]
- ACS15_0549: hypothetical protein [K01897; EC 6.2.1.3]
- ACS15_0964: AMP-binding enzyme family protein [K01897; EC 6.2.1.3]
- ACS15_3158: hypothetical protein [K01897; EC 6.2.1.3]
- ACS15_3830: hypothetical protein [K01897; EC 6.2.1.3]
- ACS15_5721: hypothetical protein [K01897; EC 6.2.1.3]
- ACS15_0036: crp-like helix-turn-helix domain protein [K10914]
- ACS15_3515: crp-like helix-turn-helix domain protein [K10914]
- ACS15_4496: crp-like helix-turn-helix domain protein [K10914]
- ACS15_5280: crp-like helix-turn-helix domain protein [K10914]
- ACS15_5791: cyclic nucleotide-binding domain protein [K10914]
- ribD (ACS15_0818): riboflavin biosynthesis protein RibD [K11752; EC 3.5.4.26, 1.1.1.193]
- ACS15_2077: efflux transporter, outer membrane factor (OMF) lipo, NodT family protein [K18139]
- oprM (ACS15_3889): outer membrane protein OprM [K18139]
- ACS15_3897: efflux transporter, outer membrane factor (OMF) lipo, NodT family protein [K18139]
- ACS15_4101: efflux transporter, outer membrane factor (OMF) lipo, NodT family protein [K18139]
- ACS15_4576: efflux transporter, outer membrane factor (OMF) lipo, NodT family protein [K18139]
- ACS15_4865: efflux transporter, outer membrane factor (OMF) lipo, NodT family protein [K18139]
- ACS15_1159: bacterial extracellular solute-binding, 5 Middle family protein [K02035]
- ACS15_1242: bacterial extracellular solute-binding, 5 Middle family protein [K02035]
- ACS15_3172: bacterial extracellular solute-binding, 5 Middle family protein [K02035]
- ACS15_3853: bacterial extracellular solute-binding, 5 Middle family protein [K02035]
- ACS15_1246: binding-protein-dependent transport system inner membrane component family protein [K02033]
- ACS15_3171: binding-protein-dependent transport system inner membrane component family protein [K02033]
- ACS15_1245: binding-protein-dependent transport system inner membrane component family protein [K02034]
- ACS15_3170: binding-protein-dependent transport system inner membrane component family protein [K02034]
- ACS15_1244: oligopeptide/dipeptide ABC transporter, ATP-binding, C-terminal domain protein [K02031]
- ACS15_3169: oligopeptide/dipeptide ABC transporter, ATP-binding, C-terminal domain protein [K02031]
- ACS15_1243: oligopeptide/dipeptide ABC transporter, ATP-binding, C-terminal domain protein [K02032]
- ACS15_3168: oligopeptide/dipeptide ABC transporter, ATP-binding, C-terminal domain protein [K02032]
- yidC (ACS15_3913): membrane protein insertase, YidC/Oxa1 family domain protein [K03217]
- mprA (ACS15_2905): mprA protease C-terminal rhombosortase-interaction domain [K14645; EC 3.4.21.-]
- ACS15_2906: subtilase family protein [K14645; EC 3.4.21.-]
- ACS15_2908: subtilase family protein [K14645; EC 3.4.21.-]
- secE (ACS15_3410): preprotein translocase, SecE subunit [K03073]
- secG (ACS15_1100): preprotein translocase, SecG subunit [K03075]
- secY (ACS15_3363): preprotein translocase, SecY subunit [K03076]
- yajC (ACS15_2994): preprotein translocase, YajC subunit [K03210]
- secA (ACS15_3132): preprotein translocase, SecA subunit [K03070; EC 7.4.2.8]
- ftsY (ACS15_0349): signal recognition particle-docking protein FtsY [K03110]
- secB (ACS15_0319): protein-export chaperone SecB [K03071]
- ffh (ACS15_3108): signal recognition particle protein [K03106; EC 3.6.5.4]
- ACS15_0245: phospholipase C, phosphocholine-specific [K01114; EC 3.1.4.3]
- ACS15_3102: phospholipase C, phosphocholine-specific [K01114; EC 3.1.4.3]
- ACS15_5199: sulfatase family protein [K01114; EC 3.1.4.3]

This pathway is Quorum sensing - Ralstonia insidiosa.
KEGG pathway rin02024
Class: Cellular Processes > Cellular community - prokaryotes
